Organism: Halapricum salinum. Proteins placed by automatic annotation (unreviewed entries).

Member: thymidylate synthase (FAD) (EC 2.1.1.148). Genes: thyX (DV733_14820, A0A4D6HGR0)
  dUMP + (6R)-5,10-methylene-5,6,7,8-tetrahydrofolate + NADPH + H(+) = dTMP + (6S)-5,6,7,8-tetrahydrofolate + NADP(+) [RHEA:29043]

Pathway: dTTP biosynthesis (pyrimidine metabolism) in Halapricum salinum.
